Glycine biosynthesis in [Clostridium] polysaccharolyticum

Class: Amino-acid biosynthesis. Proteins placed by automatic annotation (unreviewed entries).

Sub-pathway: glycine from L-serine
Step 1 of 1: glycine hydroxymethyltransferase (EC 2.1.2.1). Genes: glyA (SAMN04487772_11116, A0A1I0CQU7)
  (6R)-5,10-methylene-5,6,7,8-tetrahydrofolate + glycine + H2O = (6S)-5,6,7,8-tetrahydrofolate + L-serine [RHEA:15481]
